# Valine, leucine and isoleucine degradation - Massilia litorea
KEGG pathway mlir00280
Organism: Massilia litorea (Prokaryotes > Bacteria > Betaproteobacteria > Massilia)
The steps and any description are KEGG's general ones. This genome's genes are matched to them by orthology.
Class: Metabolism > Amino acid metabolism

Leucine degradation, leucine => acetoacetate + acetyl-CoA (module M00036, complete in this genome):
1. L-Leucine <=> 4-Methyl-2-oxopentanoate. L-Leucine + 2-Oxoglutarate <=> 4-Methyl-2-oxopentanoate + L-Glutamate (R01090, EC 2.6.1.42). Catalysed by branched-chain amino acid aminotransferase: LPB04_17055.
2. 4-Methyl-2-oxopentanoate + Enzyme N6-(lipoyl)lysine => [Dihydrolipoyllysine-residue (2-methylpropanoyl)transferase] S-(3-methylbutanoyl)dihydrolipoyllysine. 4-Methyl-2-oxopentanoate + Thiamin diphosphate <=> 3-Methyl-1-hydroxybutyl-ThPP + CO2 (R07601, EC 1.2.4.4). Catalysed by 2-oxoisovalerate dehydrogenase E1 component subunit alpha: LPB04_17310; 2-oxoisovalerate dehydrogenase E1 component subunit beta: LPB04_17305. Then: 3-Methyl-1-hydroxybutyl-ThPP + Enzyme N6-(lipoyl)lysine <=> [Dihydrolipoyllysine-residue (2-methylpropanoyl)transferase] S-(3-methylbutanoyl)dihydrolipoyllysine + Thiamin diphosphate (R07602, EC 1.2.4.4). Catalysed by 2-oxoisovalerate dehydrogenase E1 component subunit alpha: LPB04_17310; 2-oxoisovalerate dehydrogenase E1 component subunit beta: LPB04_17305.
3. [Dihydrolipoyllysine-residue (2-methylpropanoyl)transferase] S-(3-methylbutanoyl)dihydrolipoyllysine => 3-Methylbutanoyl-CoA + Enzyme N6-(dihydrolipoyl)lysine. 3-Methylbutanoyl-CoA + Enzyme N6-(dihydrolipoyl)lysine <=> CoA + [Dihydrolipoyllysine-residue (2-methylpropanoyl)transferase] S-(3-methylbutanoyl)dihydrolipoyllysine (R04097, EC 2.3.1.168). Catalysed by 2-oxoisovalerate dehydrogenase E2 component (dihydrolipoyl transacylase): LPB04_17300.
4. Enzyme N6-(dihydrolipoyl)lysine => Enzyme N6-(lipoyl)lysine. Enzyme N6-(dihydrolipoyl)lysine + NAD+ <=> Enzyme N6-(lipoyl)lysine + NADH + H+ (R07618, EC 1.8.1.4). Catalysed by dihydrolipoyl dehydrogenase: LPB04_05110, lpdA (LPB04_10325), lpdA (LPB04_12650), lpdA (LPB04_17295).
5. From the product of step 3: 3-Methylbutanoyl-CoA => 3-Methylcrotonyl-CoA. 3-Methylbutanoyl-CoA + FAD <=> 3-Methylcrotonyl-CoA + FADH2 (R04095, EC 1.3.8.4, 1.3.8.7). Catalysed by acyl-CoA dehydrogenase: LPB04_19640; isovaleryl-CoA dehydrogenase: LPB04_05435.
6. 3-Methylcrotonyl-CoA => 3-Methylglutaconyl-CoA. ATP + 3-Methylcrotonyl-CoA + HCO3- <=> ADP + Orthophosphate + 3-Methylglutaconyl-CoA (R04138, EC 6.4.1.4). Catalysed by 3-methylcrotonyl-CoA carboxylase alpha subunit: LPB04_05605; 3-methylcrotonyl-CoA carboxylase beta subunit: LPB04_05575.
7. 3-Methylglutaconyl-CoA <=> (S)-3-Hydroxy-3-methylglutaryl-CoA. (S)-3-Hydroxy-3-methylglutaryl-CoA <=> 3-Methylglutaconyl-CoA + H2O (R02085, EC 4.2.1.18). Catalysed by methylglutaconyl-CoA hydratase: LPB04_05580.
8. (S)-3-Hydroxy-3-methylglutaryl-CoA => Acetoacetate. (S)-3-Hydroxy-3-methylglutaryl-CoA <=> Acetyl-CoA + Acetoacetate (R01360, EC 4.1.3.4). Catalysed by hydroxymethylglutaryl-CoA lyase: LPB04_05615, LPB04_16470, LPB04_18805.

Further reactions:
  3-Methyl-2-oxobutanoic acid + Thiamin diphosphate => 2-Methyl-1-hydroxypropyl-ThPP. 3-Methyl-2-oxobutanoic acid + Thiamin diphosphate <=> 2-Methyl-1-hydroxypropyl-ThPP + CO2 (R07599, EC 1.2.4.4). Catalysed by 2-oxoisovalerate dehydrogenase E1 component subunit alpha: LPB04_17310; 2-oxoisovalerate dehydrogenase E1 component subunit beta: LPB04_17305.
  2-Methyl-1-hydroxypropyl-ThPP + Enzyme N6-(lipoyl)lysine <=> [Dihydrolipoyllysine-residue (2-methylpropanoyl)transferase] S-(2-methylpropanoyl)dihydrolipoyllysine + Thiamin diphosphate (R07600, EC 1.2.4.4). Catalysed by 2-oxoisovalerate dehydrogenase E1 component subunit alpha: LPB04_17310; 2-oxoisovalerate dehydrogenase E1 component subunit beta: LPB04_17305.
  (S)-3-Methyl-2-oxopentanoic acid + Thiamin diphosphate => 2-Methyl-1-hydroxybutyl-ThPP. (S)-3-Methyl-2-oxopentanoic acid + Thiamin diphosphate <=> 2-Methyl-1-hydroxybutyl-ThPP + CO2 (R07603, EC 1.2.4.4). Catalysed by 2-oxoisovalerate dehydrogenase E1 component subunit alpha: LPB04_17310; 2-oxoisovalerate dehydrogenase E1 component subunit beta: LPB04_17305.
  Enzyme N6-(lipoyl)lysine + 2-Methyl-1-hydroxybutyl-ThPP => [Dihydrolipoyllysine-residue (2-methylpropanoyl)transferase] S-(2-methylbutanoyl)dihydrolipoyllysine + Thiamin diphosphate. 2-Methyl-1-hydroxybutyl-ThPP + Enzyme N6-(lipoyl)lysine <=> [Dihydrolipoyllysine-residue (2-methylpropanoyl)transferase] S-(2-methylbutanoyl)dihydrolipoyllysine + Thiamin diphosphate (R07604, EC 1.2.4.4). Catalysed by 2-oxoisovalerate dehydrogenase E1 component subunit alpha: LPB04_17310; 2-oxoisovalerate dehydrogenase E1 component subunit beta: LPB04_17305.
  [Dihydrolipoyllysine-residue (2-methylpropanoyl)transferase] S-(2-methylbutanoyl)dihydrolipoyllysine => (S)-2-Methylbutanoyl-CoA + Enzyme N6-(dihydrolipoyl)lysine. (S)-2-Methylbutanoyl-CoA + Enzyme N6-(dihydrolipoyl)lysine <=> CoA + [Dihydrolipoyllysine-residue (2-methylpropanoyl)transferase] S-(2-methylbutanoyl)dihydrolipoyllysine (R03174, EC 2.3.1.168). Catalysed by 2-oxoisovalerate dehydrogenase E2 component (dihydrolipoyl transacylase): LPB04_17300.
  (S)-2-Methylbutanoyl-CoA => 2-Methylbut-2-enoyl-CoA. (S)-2-Methylbutanoyl-CoA + Acceptor <=> 2-Methylbut-2-enoyl-CoA + Reduced acceptor (R03172, EC 1.3.8.1, 1.3.8.7). Catalysed by butyryl-CoA dehydrogenase: LPB04_05455; acyl-CoA dehydrogenase: LPB04_19640.
  2-Methylacetoacetyl-CoA => Propanoyl-CoA + Acetyl-CoA. Propanoyl-CoA + Acetyl-CoA <=> CoA + 2-Methylacetoacetyl-CoA (R00927, EC 2.3.1.16). Catalysed by acetyl-CoA acyltransferase: LPB04_03320, LPB04_16685, LPB04_18000.
  Acetyl-CoA <=> Acetoacetyl-CoA. 2 Acetyl-CoA <=> CoA + Acetoacetyl-CoA (R00238, EC 2.3.1.16, 2.3.1.9). Catalysed by acetyl-CoA C-acetyltransferase: LPB04_16685, LPB04_18000, LPB04_05445, LPB04_06380; acetyl-CoA acyltransferase: LPB04_03320, LPB04_16685, LPB04_18000.
  [Dihydrolipoyllysine-residue (2-methylpropanoyl)transferase] S-(2-methylpropanoyl)dihydrolipoyllysine => 2-Methylpropanoyl-CoA + Enzyme N6-(dihydrolipoyl)lysine. 2-Methylpropanoyl-CoA + Enzyme N6-(dihydrolipoyl)lysine <=> CoA + [Dihydrolipoyllysine-residue (2-methylpropanoyl)transferase] S-(2-methylpropanoyl)dihydrolipoyllysine (R02662, EC 2.3.1.168). Catalysed by 2-oxoisovalerate dehydrogenase E2 component (dihydrolipoyl transacylase): LPB04_17300.
  2-Methylpropanoyl-CoA => 2-Methylprop-2-enoyl-CoA. 2-Methylpropanoyl-CoA + Acceptor <=> 2-Methylprop-2-enoyl-CoA + Reduced acceptor (R02661, EC 1.3.8.1, 1.3.8.7). Catalysed by butyryl-CoA dehydrogenase: LPB04_05455; acyl-CoA dehydrogenase: LPB04_19640.
  (S)-Methylmalonate semialdehyde => Methylmalonate. (S)-Methylmalonate semialdehyde + NAD+ + H2O <=> Methylmalonate + NADH + H+ (R03869, EC 1.2.1.3). Catalysed by aldehyde dehydrogenase (NAD+): LPB04_00815, LPB04_23690.
  Acetoacetate <=> Acetoacetyl-CoA. Succinyl-CoA + Acetoacetate <=> Succinate + Acetoacetyl-CoA (R00410, EC 2.8.3.5). Catalysed by 3-oxoacid CoA-transferase subunit A: LPB04_15380; 3-oxoacid CoA-transferase subunit B: LPB04_15385.
  L-Valine <=> 3-Methyl-2-oxobutanoic acid. L-Valine + 2-Oxoglutarate <=> 3-Methyl-2-oxobutanoic acid + L-Glutamate (R01214, EC 2.6.1.42). Catalysed by branched-chain amino acid aminotransferase: LPB04_17055.
  2-Methyl-3-oxopropanoate => Propanoyl-CoA. 2-Methyl-3-oxopropanoate + CoA + NAD+ <=> Propanoyl-CoA + CO2 + NADH + H+ (R00922, EC 1.2.1.27). Catalysed by malonate-semialdehyde dehydrogenase (acetylating) / methylmalonate-semialdehyde dehydrogenase: LPB04_00750.
  L-Isoleucine <=> (S)-3-Methyl-2-oxopentanoic acid. L-Isoleucine + 2-Oxoglutarate <=> (S)-3-Methyl-2-oxopentanoic acid + L-Glutamate (R02199, EC 2.6.1.42). Catalysed by branched-chain amino acid aminotransferase: LPB04_17055.
  L-3-Aminoisobutanoate <=> (S)-Methylmalonate semialdehyde. L-Alanine + (S)-Methylmalonate semialdehyde <=> Pyruvate + L-3-Aminoisobutanoate (R04187, EC 2.6.1.18). Catalysed by beta-alanine--pyruvate transaminase: LPB04_00755.

Modules complete in this genome:
  Leucine degradation, leucine => acetoacetate + acetyl-CoA (M00036)
